Gut microbiome atlas model msp_0423: alpha-Linolenic acid metabolism
Organism: unclassified Oscillibacter (metagenomic species pangenome msp_0423)
6 reactions.
The model file names no subsystems; reactions are grouped by the subsystem or pathway that their identifiers have in BiGG, VMH, KEGG or MetaCyc, so a group may be only a fragment of its pathway.

1. rxn07679, EC 4.2.1.17, 4.2.1.74
   H2O + trans-2-Enoyl-OPC8-CoA => 3-Hydroxy-OPC8-CoA  (cytosol)

2. rxn07681, EC 2.3.1.16
   CoA + 3-Oxo-OPC8-CoA => Acetyl-CoA + OPC6-CoA  (cytosol)

3. rxn07683, EC 4.2.1.17, 4.2.1.74
   H2O + trans-2-Enoyl-OPC6-CoA => 3-Hydroxy-OPC6-CoA  (cytosol)

4. rxn07685, EC 2.3.1.16
   CoA + 3-Oxo-OPC6-CoA => Acetyl-CoA + OPC4-CoA  (cytosol)

5. rxn07687, EC 4.2.1.17, 4.2.1.74
   H2O + trans-2-Enoyl-OPC4-CoA => 3-Hydroxy-OPC4-CoA  (cytosol)

6. rxn07689, EC 2.3.1.16
   CoA + 3-Oxo-OPC4-CoA => Acetyl-CoA + (+)-7-Isojasmonic acid CoA  (cytosol)